Nitrogen metabolism - Xanthomonas axonopodis Xac29-1
KEGG pathway xao00910
Organism: Xanthomonas axonopodis Xac29-1 (Prokaryotes > Bacteria > other Gammaproteobacteria > Xanthomonas)
The steps and any description are KEGG's general ones. This genome's genes are matched to them by orthology.
Only part of this genome's gene assignments is listed here.
Class: Metabolism > Energy metabolism

[Reactions]
- Ammonia => L-Glutamine. ATP + L-Glutamate + Ammonia <=> ADP + Orthophosphate + L-Glutamine (R00253, EC 6.3.1.2). Catalysed by glutamine synthetase: XAC29_01055, XAC29_12570, XAC29_12580.
- L-Glutamate <=> Ammonia. L-Glutamate + NADP+ + H2O <=> 2-Oxoglutarate + Ammonia + NADPH + H+ (R00248, EC 1.4.1.13). Catalysed by glutamate synthase (NADPH) large chain: gltB (XAC29_00170); glutamate synthase (NADPH) small chain: gltD (XAC29_00165).
- L-Glutamine => L-Glutamate. 2 L-Glutamate + NADP+ <=> L-Glutamine + 2-Oxoglutarate + NADPH + H+ (R00114, EC 1.4.1.13). Catalysed by glutamate synthase (NADPH) large chain: gltB; glutamate synthase (NADPH) small chain: gltD.
- CO2 => HCO3-. HCO3- + H+ <=> CO2 + H2O (R10092, EC 4.2.1.1). Catalysed by carbonic anhydrase: XAC29_07375, XAC29_07960, XAC29_08090; carbonic anhydrase: XAC29_20545.
- 2-Nitropropane => Nitrite. Ethylnitronate + Oxygen + Reduced FMN <=> Acetaldehyde + Nitrite + FMN + H2O (R00025, EC 1.13.12.16). Catalysed by nitronate monooxygenase: XAC29_06490.
